Alternate Carbon Metabolism in Azoarcus toluclasticus ATCC 700605 MF63
Subsystem of EMBL GEMs Azoarcus toluclasticus ATCC 700605 MF63, a genome-scale metabolic model of Azoarcus toluclasticus ATCC 700605 MF63. It holds 82 reactions and 86 genes.
The model file names no subsystems; reactions are grouped by the subsystem or pathway that their identifiers have in BiGG, VMH, KEGG or MetaCyc, so a group may be only a fragment of its pathway.

reaction | equation | compartment | EC | gene rule | PMID
2DGLCNRx: 2-dehydro-D-gluconate reductase (NADH) | H+ + NADH + 2-Dehydro-D-gluconate → D-Gluconate + NAD+ | cytosol | - | WP_018992531.1 | -
5DGLCNR: 5-dehydro-D-gluconate reductase | 5-Dehydro-D-gluconate + H+ + NADPH ⇌ D-Gluconate + NADP+ | cytosol | 1.1.1.69 | WP_018990729.1 | -
GNK: Gluconokinase | ATP + D-Gluconate → 6-Phospho-D-gluconate + ADP + H+ | cytosol | 2.7.1.12 | - | -
2DGLCNRy: 2-dehydro-D-gluconate reductase (NADPH) | H+ + NADPH + 2-Dehydro-D-gluconate → D-Gluconate + NADP+ | cytosol | 1.1.1.215 | WP_018992531.1 | -
3HCINNMH: 3-hydroxycinnamate hydroxylase | 3-hydroxycinnamic acid + H+ + NADH + O2 → 2,3-dihydroxicinnamic acid + H2O + NAD+ | cytosol | 1.14.13.127 | WP_026295720.1 or WP_026296086.1 | -
DHCINDO: 2,3-dihydroxycinnamate 1,2-dioxygenase | 2,3-dihydroxicinnamic acid + O2 → H+ + 2-hydroxy-6-ketononatrienedioate | cytosol | 1.13.11.16 | - | -
HKNTDH: 2-hydroxy-6-ketononotrienedioate hydrolase | H2O + 2-hydroxy-6-ketononatrienedioate → Fumarate + H+ + 2-Oxopent-4-enoate | cytosol | 3.7.1.14 | WP_018991344.1 | -
OP4ENH: 2-oxopent-4-enoate hydratase | H2O + 2-Oxopent-4-enoate → 4-Hydroxy-2-oxopentanoate | cytosol | 4.2.1.80 | WP_018992903.1 or WP_018993068.1 or WP_018993071.1 | -
HOPNTAL: 4-hydroxy-2-oxopentanoate aldolase | 4-Hydroxy-2-oxopentanoate → Acetaldehyde + Pyruvate | cytosol | 4.1.3.39 | WP_018992141.1 | -
ALDD2x: Aldehyde dehydrogenase (acetaldehyde, NAD) | Acetaldehyde + H2O + NAD+ → Acetate + 2 H+ + NADH | cytosol | 1.2.1.5 | WP_018989537.1 or WP_018989778.1 or WP_018990422.1 or WP_018990966.1 or WP_018991070.1 or WP_018991548.1 or WP_018992254.1 or (WP_018991548.1 and WP_018992821.1) | -
ALDD2y: Aldehyde dehydrogenase (acetaldehyde, NADP) | Acetaldehyde + H2O + NADP+ → Acetate + 2 H+ + NADPH | cytosol | 1.2.1.5 | WP_018990422.1 | -
MCITL2: Methylisocitrate lyase | Methylisocitrate ⇌ Pyruvate + Succinate | cytosol | 4.1.3.30 | - | -
OCOAT2r: 3-oxoacid CoA-transferase (Succinyl-CoA: 3-methylbutanoate) | Succinyl-CoA + 3-Methylbutanoic acid ⇌ Succinate + Isovaleryl-CoA | cytosol | - | WP_026295615.1 | -
VOR1b: 4-methyl-2-oxopentaoate dehydrogenase (ferredoxin) | 4-Methyl-2-oxopentanoate + CoA + Ferredoxin (oxidized form 4:2) ⇌ CO2 + H+ + Isovaleryl-CoA + Ferredoxin (reduced form 4:2) | cytosol | - | - | -
POR3b: Pyruvate synthase | 2-Oxobutanoate + CoA + Ferredoxin (oxidized form 4:2) ⇌ CO2 + H+ + Propanoyl-CoA + Ferredoxin (reduced form 4:2) | cytosol | - | - | -
VOR3b: 3-methyl-2-oxopentanoate dehydrogenase (ferredoxin) | (S)-3-Methyl-2-oxopentanoate + CoA + Ferredoxin (oxidized form 4:2) ⇌ CO2 + H+ + 2-Methylbutanoyl-CoA + Ferredoxin (reduced form 4:2) | cytosol | - | - | -
MCITS: 2-methylcitrate synthase | H2O + Oxaloacetate + Propanoyl-CoA → 2-Methylcitrate + CoA + H+ | cytosol | 2.3.3.5 | - | -
MCITD: 2-methylcitrate dehydratase | 2-Methylcitrate → Cis-2-Methylaconitate + H2O | cytosol | 4.2.1.79 | - | -
MICITDr: 2-methylisocitrate dehydratase | Cis-2-Methylaconitate + H2O ⇌ Methylisocitrate | cytosol | 4.2.1.99 | WP_018992504.1 or WP_018992505.1 | -
PPCSCT: Propanoyl-CoA: succinate CoA-transferase | Propanoyl-CoA + Succinate → Propionate (n-C3:0) + Succinyl-CoA | cytosol | 2.8.3.1 | WP_018993024.1 | -
ACCOAL: Acetate-CoA ligase (ADP-forming) | ATP + CoA + Propionate (n-C3:0) → ADP + Phosphate + Propanoyl-CoA | cytosol | 6.2.1.13 | WP_018987858.1 or WP_018990943.1 | -
PTA2: Phosphate acetyltransferase | Phosphate + Propanoyl-CoA → CoA + Propanoyl phosphate | cytosol | 2.3.1.8 | WP_018988300.1 | -
PPAKr: Propionate kinase | ADP + Propanoyl phosphate ⇌ ATP + Propionate (n-C3:0) | cytosol | 2.7.2.15 | WP_018988308.1 | -
MMM: Methylmalonyl-CoA mutase | Succinyl-CoA → (S)-Methylmalonyl-CoA | cytosol | - | WP_018987763.1 | -
MMCD: Methylmalonyl-CoA decarboxylase | H+ + (S)-Methylmalonyl-CoA → CO2 + Propanoyl-CoA | cytosol | 4.1.1.9 | - | -
MME: Methylmalonyl-CoA epimerase | (R)-Methylmalonyl-CoA ⇌ (S)-Methylmalonyl-CoA | cytosol | 5.1.99.1 | WP_018989604.1 or WP_018989756.1 | -
MMM2: Methylmalonyl-CoA mutase | Succinyl-CoA → (R)-Methylmalonyl-CoA | cytosol | 5.4.99.2 | WP_018987763.1 or (WP_018991581.1 and WP_018991582.1) | -
3HPPPNH: 3-(3-hydroxy-phenyl)propionate hydroxylase | 3-(3-hydroxy-phenyl)propionate + H+ + NADH + O2 → 3-(2,3-Dihydroxyphenyl)propanoate + H2O + NAD+ | cytosol | 1.14.13.127 | WP_026295720.1 or WP_026296086.1 | -
HPPPNDO: 2,3-dihydroxypheylpropionate 1,2-dioxygenase | 3-(2,3-Dihydroxyphenyl)propanoate + O2 → H+ + 2-Hydroxy-6-oxonona-2,4-diene-1,9-dioate | cytosol | 1.13.11.16 | - | -
HKNDDH: 2-hydroxy-6-ketonona-2,4-dienedioic acid hydrolase | H2O + 2-Hydroxy-6-oxonona-2,4-diene-1,9-dioate → H+ + 2-Oxopent-4-enoate + Succinate | cytosol | 3.7.1.14 | WP_018991344.1 | -
A5PISO: Arabinose-5-phosphate isomerase | D-Ribulose 5-phosphate ⇌ D-Arabinose 5-phosphate | cytosol | 5.3.1.13 | WP_018989116.1 | -
ACM6PH: N-acetylmuramate 6-phosphate hydrolase | N-acetylmuramate 6-phosphate + H2O → N-Acetyl-D-glucosamine 6-phosphate + D-Lactate | cytosol | 4.2.1.126 | - | -
ALCD19: Alcohol dehydrogenase (glycerol) | D-Glyceraldehyde + H+ + NADH ⇌ Glycerol + NAD+ | cytosol | 1.1.1.72 | WP_018990337.1 | -
GLYK: Glycerol kinase | ATP + Glycerol → ADP + Glycerol 3-phosphate + H+ | cytosol | 2.7.1.30 | WP_018990843.1 | -
G3PD2: Glycerol-3-phosphate dehydrogenase (NADP) | Glycerol 3-phosphate + NADP+ ⇌ Dihydroxyacetone phosphate + H+ + NADPH | cytosol | 1.1.1.94 | WP_018988244.1 | -
ALDD19xr: Aldehyde dehydrogenase (phenylacetaldehyde, NAD) | H2O + NAD+ + Phenylacetaldehyde ⇌ 2 H+ + NADH + Phenylacetic acid | cytosol | 1.2.1.5 | WP_018990655.1 | -
PACCOAL: Phenylacetate-CoA ligase | ATP + CoA + Phenylacetic acid → AMP + Phenylacetyl-CoA + Diphosphate | cytosol | 6.2.1.30 | WP_018987797.1 or WP_018989541.1 or WP_018989893.1 or WP_018990265.1 | -
PACCOAE: Ring 1,2-phenylacetyl-CoA epoxidase (NADPH) | H+ + NADPH + O2 + Phenylacetyl-CoA → H2O + NADP+ + Ring 1,2-epoxyphenylacetyl-CoA | cytosol | - | - | -
REPHACCOAI: Ring 1,2-epoxyphenylacetyl-CoA isomerase (oxepin-CoA forming) | Ring 1,2-epoxyphenylacetyl-CoA ⇌ 2-oxepin-2(3H)-ylideneacetyl-CoA | cytosol | - | WP_026295876.1 | -
OXCOAHDH: Oxepin-CoA hydrolase/ 3-oxo-5,6-dehydrosuberyl-CoA semialdehyde dehydrogenase (NADP+) | 2-oxepin-2(3H)-ylideneacetyl-CoA + 2 H2O + NADP+ → 3-oxo-5,6-dehydrosuberyl-CoA + 2 H+ + NADPH | cytosol | - | WP_018988735.1 | -
OXDHCOAT: 3-oxo-5,6-dehydrosuberyl-CoA thiolase | 3-oxo-5,6-dehydrosuberyl-CoA + CoA → 2,3-dehydroadipyl-CoA + Acetyl-CoA | cytosol | 2.3.1.223 | WP_018990081.1 and WP_026295876.1 | -
DHACOAH: 2,3-dehydroadipyl-CoA hydratase | 2,3-dehydroadipyl-CoA + H2O ⇌ (3S)-3-Hydroxyadipyl-CoA | cytosol | 4.2.1.17 | WP_018988348.1 or WP_018991601.1 or WP_018991771.1 | -
HADPCOADH3: 3-hydroxyadipyl-CoA dehydrogenase (NAD+) | (3S)-3-Hydroxyadipyl-CoA + NAD+ ⇌ H+ + NADH + 3-Oxoadipyl-CoA | cytosol | 1.1.1.35 | - | -
ACACCT: Acetyl-CoA:acetoacetyl-CoA transferase | Acetoacetate + Acetyl-CoA → Acetoacetyl-CoA + Acetate | cytosol | 2.8.3.8 | WP_018993053.1 and WP_018993054.1 | -
BUTCT: Acetyl-CoA:butyrate-CoA transferase | Acetyl-CoA + Butyrate (n-C4:0) → Acetate + Butanoyl-CoA | cytosol | 2.8.3.8 | WP_018993053.1 and WP_018993054.1 | -
FAO4: Fatty acid oxidation (Butanoyl-CoA ) | Butanoyl-CoA + FAD + H2O + NAD+ → Acetoacetyl-CoA + FADH2 + H+ + NADH | cytosol | - | WP_018988350.1 and WP_018991601.1 | -
HXCT: Acetyl-CoA:hexanoate-CoA transferase | Acetyl-CoA + Hexanoate (n-C6:0) → Acetate + Hexanoyl-CoA (n-C6:0CoA) | cytosol | 2.8.3.8 | WP_018993053.1 and WP_018993054.1 | -
ALDD3y: Aldehyde dehydrogenase (propanal, NADP) | H2O + NADP+ + Propanal → 2 H+ + NADPH + Propionate (n-C3:0) | cytosol | - | WP_018990422.1 | -
ALDD4: Aldehyde dehydrogenase (butanal, NAD) | Butanal + H2O + NAD+ → Butyrate (n-C4:0) + 2 H+ + NADH | cytosol | - | WP_018990966.1 | -
ARABDI: L-fucose isomerase | D Arabinose ⇌ D-Ribulose | cytosol | 5.3.1.3 | WP_018991964.1 | -
CDGUNPD: 3,5-cyclic-nucleotide phosphodiesterase | H2O + Cyclic diguanosine monophosphate → H+ + 5-Phosphoguanylyl(3->5)guanosine | cytosol | - | WP_018988528.1 or WP_018988992.1 or WP_018989044.1 or WP_018989220.1 or WP_018989227.1 or WP_018989336.1 or WP_018989512.1 or WP_018989516.1 or WP_018990202.1 or WP_018990989.1 or WP_018992264.1 or WP_026295896.1 or WP_026295925.1 or WP_084600407.1 | -
CYTDH: Cytidine hydrolase | Cytidine + H2O → Cytosine + D-Ribose | cytosol | 3.2.2.8 | - | -
RBK: Ribokinase | ATP + D-Ribose → ADP + H+ + Alpha-D-Ribose 5-phosphate | cytosol | 2.7.1.15 | - | -
PPM: Phosphopentomutase | Alpha-D-Ribose 1-phosphate ⇌ Alpha-D-Ribose 5-phosphate | cytosol | 5.4.2, 5.4.2.2, 5.4.2.7 | WP_018988015.1 | -
FFSD: Beta-fructofuranosidase | H2O + Sucrose 6-phosphate → D-Fructose + D-Glucose 6-phosphate | cytosol | 3.2.1.26 | - | -
HEX7: Hexokinase (D-fructose:ATP) | ATP + D-Fructose → ADP + D-Fructose 6-phosphate + H+ | cytosol | 2.7.1.4 | WP_018991038.1 | -
MAN6PI: Mannose-6-phosphate isomerase | D-Mannose 6-phosphate ⇌ D-Fructose 6-phosphate | cytosol | 5.3.1.8 | WP_018988032.1 | -
PGMT: Phosphoglucomutase | D-Glucose 1-phosphate ⇌ D-Glucose 6-phosphate | cytosol | 5.4.2.5 | WP_018988015.1 | -
FORCT: Formyl-CoA Transferase | Formyl-CoA + Oxalate ⇌ Formate + Oxalyl-CoA | cytosol | 2.8.3.16 | WP_018989607.1 or WP_026295804.1 | -
HPYRI: Hydroxypyruvate isomerase | Hydroxypyruvate ⇌ 2-Hydroxy-3-oxopropanoate | cytosol | 5.3.1.22 | WP_018992730.1 | -
TRSARr: Tartronate semialdehyde reductase | 2-Hydroxy-3-oxopropanoate + H+ + NADH ⇌ (R)-Glycerate + NAD+ | cytosol | 1.1.1.60 | WP_018987876.1 or WP_018987877.1 or WP_018992731.1 | -
HPYRRx: Hydroxypyruvate reductase (NADH) | H+ + Hydroxypyruvate + NADH → (R)-Glycerate + NAD+ | cytosol | 1.1.1.81 | WP_018992531.1 | -
HPYRRy: Hydroxypyruvate reductase (NADPH) | H+ + Hydroxypyruvate + NADPH → (R)-Glycerate + NADP+ | cytosol | 1.1.1.81 | WP_018992531.1 | -
LCADi: Lactaldehyde dehydrogenase | H2O + L-Lactaldehyde + NAD+ → 2 H+ + L-Lactate + NADH | cytosol | 1.2.1.22 | WP_018990337.1 or WP_018990422.1 or WP_018990966.1 | -
LCARS: Lacaldehyde reductase (S-propane-1,2-diol forming) | H+ + L-Lactaldehyde + NADH ⇌ (S)-Propane-1,2-diol + NAD+ | cytosol | 1.1.1.77 | - | -
MALDDH: Malate decarboxylating oxidoreductase (decarboxylating) | D-Malate + NAD+ → CO2 + NADH + Pyruvate | cytosol | 1.1.1.83 | - | -
PGLYCP: Phosphoglycolate phosphatase | 2-Phosphoglycolate + H2O → Glycolate + Phosphate | cytosol | 3.1.3.18 | WP_018988106.1 or WP_018990194.1 or WP_018992339.1 | -
GLYCTO2: Glycolate oxidase | Glycolate + Ubiquinone-8 → Glyoxylate + Ubiquinol-8 | cytosol | - | (WP_018990919.1 and WP_018990921.1) or (WP_018990918.1 and WP_018990919.1 and WP_018990921.1) | -
GLYCTO3: Glycolate oxidase | Glycolate + Menaquinone 8 → Glyoxylate + Menaquinol 8 | cytosol | - | (WP_018990919.1 and WP_018990921.1) or (WP_018990918.1 and WP_018990919.1 and WP_018990921.1) | -
GLYCTO4: Glycolate oxidase | 2-Demethylmenaquinone 8 + Glycolate → 2-Demethylmenaquinol 8 + Glyoxylate | cytosol | - | (WP_018990919.1 and WP_018990921.1) or (WP_018990918.1 and WP_018990919.1 and WP_018990921.1) | -
PMANM: Phosphomannomutase | D-Mannose 1-phosphate ⇌ D-Mannose 6-phosphate | cytosol | 5.4.2.8 | WP_018988831.1 | -
MN6PP: Mannose 6-phosphate phosphatase | H2O + D-Mannose 6-phosphate → D-Mannose + Phosphate | cytosol | - | WP_018988889.1 | -
HEX4: Hexokinase (D-mannose:ATP) | ATP + D-Mannose → ADP + H+ + D-Mannose 6-phosphate | cytosol | 2.7.1.7 | - | -
SUCR: Sucrose hydrolyzing enzyme | H2O + Sucrose → D-Fructose + D-Glucose | cytosol | 3.2.1.48 | - | -
TAUDO: Taurine dioxygenase | 2-Oxoglutarate + O2 + Taurine → Aminoacetaldehyde + CO2 + H+ + Sulfite + Succinate | cytosol | 1.14.11.17 | WP_026296076.1 | -
TRE6PP: Trehalose-phosphatase | H2O + Alpha,alpha'-Trehalose 6-phosphate → Phosphate + Trehalose | cytosol | 3.1.3.12 | WP_018988308.1 | -
TREH: Alpha,alpha-trehalase | H2O + Trehalose → 2 D-Glucose | cytosol | 3.2.1.28 | - | -
UDPG4E: UDPglucose 4-epimerase | UDPglucose ⇌ UDPgalactose | cytosol | 5.1.3.2 | WP_018989718.1 or WP_026295632.1 or WP_040394211.1 | -
GGGABADr: Gamma-glutamyl-gamma aminobutyric acid dehydrogenase | Gamma-glutamyl-gamma-butyraldehyde + H2O + NADP+ ⇌ Gamma-glutamyl-gamma aminobutyric acid + 2 H+ + NADPH | cytosol | 1.2.1.- | WP_018989778.1 | -
GGGABAH: Gamma-glutamyl-gamma-aminobutyric acid hydrolase | Gamma-glutamyl-gamma aminobutyric acid + H2O → 4-Aminobutanoate + L-Glutamate | cytosol | 3.5.1.94 | WP_018992749.1 | -
GGPTRCS: Gamma glutamyl putrescine synthase | ATP + L-Glutamate + Putrescine → ADP + Gamma-glutamyl-putrescine + H+ + Phosphate | cytosol | 6.3.1.11 | - | -
GGPTRCO: Gamma glutamyl putrescine oxidase | Gamma-glutamyl-putrescine + H2O + O2 → Gamma-glutamyl-gamma-butyraldehyde + Hydrogen peroxide + Ammonium | cytosol | - | WP_018992778.1 | -

Genes: WP_018992531.1, WP_026295720.1, WP_026296086.1, WP_018990729.1, WP_018989116.1, WP_018993053.1, WP_018993054.1, WP_018987858.1, WP_018990943.1, WP_018990337.1, WP_018990655.1, WP_018989537.1, WP_018989778.1, WP_018990422.1, WP_018990966.1, WP_018991070.1, WP_018991548.1, WP_018992254.1, WP_018992821.1, WP_018991964.1, WP_018988528.1, WP_018988992.1, WP_018989044.1, WP_018989220.1, WP_018989227.1, WP_018989336.1, WP_018989512.1, WP_018989516.1, WP_018990202.1, WP_018990989.1, WP_018992264.1, WP_026295896.1, WP_026295925.1, WP_084600407.1, WP_018988348.1, WP_018991601.1, WP_018991771.1, WP_018988350.1, WP_018989607.1, WP_026295804.1, WP_018988244.1, WP_018992749.1, WP_018992778.1, WP_018990919.1, WP_018990921.1, WP_018990918.1, WP_018990843.1, WP_018991038.1, WP_018991344.1, WP_018992141.1, WP_018992730.1, WP_018988032.1, WP_018992504.1, WP_018992505.1, WP_018989604.1, WP_018989756.1, WP_018987763.1, WP_018991581.1, WP_018991582.1, WP_018988889.1, WP_026295615.1, WP_018992903.1, WP_018993068.1, WP_018993071.1, WP_018988735.1, WP_018990081.1, WP_026295876.1, WP_018987797.1, WP_018989541.1, WP_018989893.1, WP_018990265.1, WP_018988106.1, WP_018990194.1, WP_018992339.1, WP_018988015.1, WP_018988831.1, WP_018988308.1, WP_018993024.1, WP_018988300.1, WP_026296076.1, WP_018987876.1, WP_018987877.1, WP_018992731.1, WP_018989718.1, WP_026295632.1, WP_040394211.1